One subsystem of EMBL GEMs Solimonas soli DSM 21787, a genome-scale metabolic model of Solimonas soli DSM 21787: 10 reactions and 11 genes.
The model file names no subsystems; reactions are grouped by the subsystem or pathway that their identifiers have in BiGG, VMH, KEGG or MetaCyc, so a group may be only a fragment of its pathway.

reaction | equation | compartment | EC | gene rule | PMID
Allantoate amidinohydrolase  reversible | Allantoate + H2O <-> (-)-Ureidoglycolate + Urea | cytosol | 3.5.3.4 | - | -
Histidinol-phosphatase | H2O + L-Histidinol phosphate -> L-Histidinol + Phosphate | cytosol | 3.1.3.15 | WP_028080900.1 or WP_051362259.1 | -
Histidinol dehydrogenase | H2O + L-Histidinol + 2 NAD+ -> 3 H+ + L-Histidine + 2 NADH | cytosol | 1.1.1.23 | WP_043114003.1 | -
Phosphoribosylpyrophosphate synthetase | ATP + Alpha-D-Ribose 5-phosphate <-> AMP + H+ + 5-Phospho-alpha-D-ribose 1-diphosphate | cytosol | 2.7.6.1 | WP_028081540.1 | -
ATP phosphoribosyltransferase | ATP + 5-Phospho-alpha-D-ribose 1-diphosphate -> Diphosphate + 1-(5-Phosphoribosyl)-ATP | cytosol | 2.4.2.17 | WP_028080030.1 | -
Phosphoribosyl-ATP pyrophosphatase | H2O + 1-(5-Phosphoribosyl)-ATP -> H+ + Diphosphate + 1-(5-Phosphoribosyl)-AMP | cytosol | 3.6.1.31 | WP_028079340.1 or WP_028081086.1 | -
Phosphoribosyl-AMP cyclohydrolase | H2O + 1-(5-Phosphoribosyl)-AMP -> 1-(5-Phosphoribosyl)-5-[(5-phosphoribosylamino)methylideneamino]imidazole-4-carboxamide | cytosol | 3.5.4.19 | WP_028079340.1 | -
1-(5-phosphoribosyl)-5-[(5-phosphoribosylamino)methylideneamino)imidazole-4-carboxamide isomerase | 1-(5-Phosphoribosyl)-5-[(5-phosphoribosylamino)methylideneamino]imidazole-4-carboxamide <-> 5-[(5-phospho-1-deoxyribulos-1-ylamino)methylideneamino]-1-(5-phosphoribosyl)imidazole-4-carboxamide | cytosol | 5.3.1.16 | WP_028081088.1 | -
Imidazole-glycerol-3-phosphate synthase | L-Glutamine + 5-[(5-phospho-1-deoxyribulos-1-ylamino)methylideneamino]-1-(5-phosphoribosyl)imidazole-4-carboxamide -> 5-Amino-1-(5-Phospho-D-ribosyl)imidazole-4-carboxamide + D-erythro-1-(Imidazol-4-yl)glycerol 3-phosphate + L-Glutamate + H+ | cytosol | 4.1.3.- | WP_028081087.1 and WP_028081089.1 | -
Imidazoleglycerol-phosphate dehydratase | D-erythro-1-(Imidazol-4-yl)glycerol 3-phosphate -> H2O + 3-(Imidazol-4-yl)-2-oxopropyl phosphate | cytosol | 4.2.1.19 | WP_028081090.1 | -

Subsystem: Histidine metabolism